Carbohydrate-active enzymes of one genome, by CAZy family (locus or protein name [GenBank protein]).
Glycoside Hydrolases (GH) in 7 proteins; GlycosylTransferases (GT) in 20 proteins; Carbohydrate Esterases (CE) in 8 proteins; Carbohydrate-Binding Modules (CBM) in 8 proteins

GH3
  GTC18466_09850 (NagZ) [BHE54595.1]
GH13
  GTC18466_10910 [BHE54701.1]
GH18+CBM5+CBM5
  GTC18466_27700 [BHE56380.1]
GH23
  GTC18466_10720 [BHE54682.1]
GH73
  GTC18466_12360 [BHE54846.1]
GHnc
  GTC18466_04190 [BHE54029.1]
GT2
  GTC18466_27690 [BHE56379.1]
  GTC18466_23020 (CrtQ) [BHE55912.1]
  GTC18466_16740 [BHE55284.1]
  GTC18466_24910 [BHE56101.1]
GT4
  GTC18466_03630 (BshA) [BHE53973.1]
  GTC18466_12190 [BHE54829.1]
  GTC18466_18250 [BHE55435.1]
GT26
  GTC18466_14820 [BHE55092.1]
GT28
  GTC18466_04750 [BHE54085.1]
  GTC18466_15360 [BHE55146.1]
GT51
  GTC18466_09290 [BHE54539.1]
  GTC18466_03760 [BHE53986.1]
  GTC18466_15910 [BHE55201.1]
  GTC18466_30780 [BHE56688.1]
GT119
  GTC18466_24170 (RodA) [BHE56027.1]
  GTC18466_24180 [BHE56028.1]
  GTC18466_00630 (FtsW) [BHE53673.1]
  GTC18466_01050 (SpovE) [BHE53715.1]
GTnc
  GTC18466_11520 [BHE54762.1]
  GTC18466_16500 [BHE55260.1]
CE4
  GTC18466_22980 (fragment) [BHE55908.1]
  GTC18466_00500 (fragment) [BHE53660.1]
  GTC18466_15000 [BHE55110.1]
  GTC18466_25440 [BHE56154.1]
  GTC18466_05160 (PdaB) [BHE54126.1]
  GTC18466_28330 (PdaA) [BHE56443.1]
  GTC18466_14990 [BHE55109.1]
  GTC18466_08610 (PdaC) [BHE54471.1]
CBM50
  GTC18466_19760 [BHE55586.1]
  GTC18466_28020 [BHE56412.1]
  GTC18466_07590 [BHE54369.1]
  GTC18466_03230 [BHE53933.1]
  GTC18466_12100 [BHE54820.1]
  GTC18466_09670 [BHE54577.1]
CBM50+CBM50+GH18
  GTC18466_10230 [BHE54633.1]

Name of this entry: Sporosarcina sp. GTC18466.